Glycine, serine and threonine metabolism - Parasphaerochaeta coccoides
KEGG pathway scc00260
Organism: Parasphaerochaeta coccoides (Prokaryotes > Bacteria > Spirochaetota > Parasphaerochaeta)
Genes are placed on KEGG's reference pathway by orthology. The organism may not use every step.
Class: Metabolism > Amino acid metabolism

[Threonine biosynthesis, aspartate => homoserine => threonine (module M00018, complete in this genome)]
(1) L-Aspartate => 4-Phospho-L-aspartate. ATP + L-Aspartate <=> ADP + 4-Phospho-L-aspartate (R00480, EC 2.7.2.4). Catalysed by aspartate kinase: Spico_0268; bifunctional aspartokinase / homoserine dehydrogenase 1: Spico_0429.
(2) 4-Phospho-L-aspartate => L-Aspartate 4-semialdehyde. L-Aspartate 4-semialdehyde + Orthophosphate + NADP+ <=> 4-Phospho-L-aspartate + NADPH + H+ (R02291, EC 1.2.1.11). Catalysed by aspartate-semialdehyde dehydrogenase: Spico_1319.
(3) L-Aspartate 4-semialdehyde <=> L-Homoserine. L-Homoserine + NAD+ <=> L-Aspartate 4-semialdehyde + NADH + H+ (R01773, EC 1.1.1.3). Catalysed by bifunctional aspartokinase / homoserine dehydrogenase 1: Spico_0429. Alternatively: L-Homoserine + NADP+ <=> L-Aspartate 4-semialdehyde + NADPH + H+ (R01775, EC 1.1.1.3). Catalysed by bifunctional aspartokinase / homoserine dehydrogenase 1: Spico_0429.
(4) L-Homoserine => O-Phospho-L-homoserine. ATP + L-Homoserine <=> ADP + O-Phospho-L-homoserine (R01771, EC 2.7.1.39). Catalysed by phosphoserine / homoserine phosphotransferase: Spico_0290.
(5) O-Phospho-L-homoserine => L-Threonine. O-Phospho-L-homoserine + H2O <=> L-Threonine + Orthophosphate (R01466, EC 4.2.3.1). Catalysed by threonine synthase: Spico_0430.

[Glycine cleavage system (module M00621, complete in this genome)]
(1) Glycine + Lipoylprotein <=> [Protein]-S8-aminomethyldihydrolipoyllysine + CO2 (R03425, EC 1.4.4.2). Catalysed by glycine cleavage system P protein (glycine dehydrogenase) subunit 1: Spico_1215; glycine cleavage system P protein (glycine dehydrogenase) subunit 2: Spico_1214.
(2) [Protein]-S8-aminomethyldihydrolipoyllysine + Tetrahydrofolate <=> Dihydrolipoylprotein + 5,10-Methylenetetrahydrofolate + Ammonia (R04125, EC 2.1.2.10). Catalysed by glycine cleavage system T protein (aminomethyltransferase): Spico_1217.
(3) Dihydrolipoylprotein => Lipoylprotein. Dihydrolipoylprotein + NAD+ <=> Lipoylprotein + NADH + H+ (R03815, EC 1.8.1.4). Catalysed by dihydrolipoyl dehydrogenase: Spico_1652.
(4) From the substrate of step 2: Glycine + Tetrahydrofolate => Ammonia + 5,10-Methylenetetrahydrofolate. Glycine + Tetrahydrofolate + NAD+ <=> 5,10-Methylenetetrahydrofolate + Ammonia + CO2 + NADH + H+ (R01221, EC 1.4.1.27). Catalysed by glycine cleavage system P protein (glycine dehydrogenase) subunit 1: Spico_1215; glycine cleavage system P protein (glycine dehydrogenase) subunit 2: Spico_1214; dihydrolipoyl dehydrogenase: Spico_1652; glycine cleavage system T protein (aminomethyltransferase): Spico_1217; glycine cleavage system H protein: Spico_1216.

[Serine biosynthesis, glycerate-3P => serine (module M00020, partly present)]
(1) 3-Phospho-D-glycerate <=> 3-Phosphonooxypyruvate. Reaction R01513. No gene is listed for this step.
(2) 3-Phosphonooxypyruvate <=> O-Phospho-L-serine. O-Phospho-L-serine + 2-Oxoglutarate <=> 3-Phosphonooxypyruvate + L-Glutamate (R04173, EC 2.6.1.52). Catalysed by phosphoserine aminotransferase: Spico_0402.
(3) O-Phospho-L-serine => L-Serine. O-Phospho-L-serine + H2O <=> L-Serine + Orthophosphate (R00582, EC 3.1.3.3). Catalysed by phosphoserine / homoserine phosphotransferase: Spico_0290.

[Further reactions]
- Glycine <=> L-Serine. 5,10-Methylenetetrahydrofolate + Glycine + H2O <=> Tetrahydrofolate + L-Serine (R00945, EC 2.1.2.1). Catalysed by glycine hydroxymethyltransferase: Spico_1082.
- L-Serine => Pyruvate. L-Serine <=> Pyruvate + Ammonia (R00220, EC 4.3.1.17, 4.3.1.19). Catalysed by L-serine dehydratase: Spico_0076; threonine dehydratase: Spico_1620.
- L-Threonine <=> Glycine. L-Threonine <=> Glycine + Acetaldehyde (R00751, EC 4.1.2.48). Catalysed by threonine aldolase: Spico_1432.
- Glycine <=> L-2-Amino-3-oxobutanoic acid. Acetyl-CoA + Glycine <=> CoA + L-2-Amino-3-oxobutanoic acid (R00371, EC 2.3.1.29). Catalysed by glycine C-acetyltransferase: Spico_1064.
- Glycine <=> L-Allothreonine. L-Allothreonine <=> Glycine + Acetaldehyde (R06171, EC 4.1.2.48). Catalysed by threonine aldolase: Spico_1432.
- L-Threonine => 2-Oxobutanoate. L-Threonine <=> 2-Oxobutanoate + Ammonia (R00996, EC 4.3.1.19). Catalysed by threonine dehydratase: Spico_1620.
- L-Serine => L-Tryptophan. L-Serine + Indoleglycerol phosphate <=> L-Tryptophan + D-Glyceraldehyde 3-phosphate + H2O (R02722, EC 4.2.1.20). Catalysed by tryptophan synthase beta chain: Spico_0870.
- D-Glycerate => 2-Phospho-D-glycerate. D-Glycerate + ATP <=> 2-Phospho-D-glycerate + ADP (R08572, EC 2.7.1.165). Catalysed by glycerate 2-kinase: Spico_1775.
- 2-Phospho-D-glycerate <=> 3-Phospho-D-glycerate (R01518, EC 5.4.2.11). Catalysed by 2,3-bisphosphoglycerate-dependent phosphoglycerate mutase: Spico_0424.

[Modules complete in this genome]
- Threonine biosynthesis, aspartate => homoserine => threonine (M00018)
- Glycine cleavage system (M00621)
